ECI2: predicted functional interactions
Reactome functional interaction network. Organism: Homo sapiens.

ECI2 has a predicted functional interaction (classifier score) with ECH1 (0.97), SCP2 (0.91).